KDO(2)-lipid A biosynthesis in Candidatus Ishikawaella capsulata Mpkobe

Class: Glycolipid biosynthesis. Proteins placed by automatic annotation (unreviewed entries).

Other members. Genes: acpP (ICMP_369, C5WD16)
